A KEGG organism pathway
Organism: Enterobacter hormaechei subsp. hormaechei (Prokaryotes > Bacteria > Enterobacteria > Enterobacter)
Genes are placed on KEGG's reference pathway by orthology. The organism may not use every step.

## Interactions and regulation (reference wiring, genes placed by orthology)
* Key: -> activation, -| inhibition, => induced expression, =| repressed expression, --- binding, -+- dissociation, ..> indirect effect, -/- lost interaction, ... state change.
* LI64_15760 [iscS] -> sseA
* LI64_15760 [iscS] -> LI64_20385 [tusA]
* LI64_20385 [tusA] -> LI64_19795 [tusD]
* LI64_19795 [tusD] -> LI64_19790 [tusC]; LI64_08080 [tusE]
* LI64_08080 [tusE] -> mnmA (binding/association)
* moaD --- LI64_07315 [moeB]
* moaD -> moaE
* LI64_09035 [ynjE] is linked to LI64_15760 [iscS] (relation type not given)
* LI64_15760 [iscS] -> LI64_07315 [moeB]
* LI64_19785 [tusB] -> LI64_19790 [tusC]
* LI64_15760 [iscS] -> LI64_04985 [thiI]
* LI64_04985 [thiI] --- LI64_01445 [thiF]
* LI64_01440 [thiS] -> LI64_01445 [thiF]

## Genes
* LI64_15760: cysteine desulfurase [K04487; EC 2.8.1.7]
* sseA (LI64_15710): 3-mercaptopyruvate sulfurtransferase [K01011; EC 2.8.1.1, 2.8.1.2]
* LI64_20385: sulfur transfer protein SirA [K04085; EC 2.8.1.-]
* LI64_19785: sulfur transfer complex subunit TusB [K07237]
* LI64_19790: sulfur relay protein TusC [K07236]
* LI64_19795: sulfur transfer complex subunit TusD [K07235; EC 2.8.1.-]
* LI64_08080: sulfur transfer protein TusE [K11179; EC 2.8.1.-]
* mnmA (LI64_08805): tRNA 2-thiouridylase [K00566; EC 2.8.1.13]
* moaE (LI64_07060): molybdopterin guanine dinucleotide biosynthesis protein MoaE [K03635; EC 2.8.1.12]
* moaA (LI64_07040): molybdenum cofactor biosynthesis protein A [K03639; EC 4.1.99.22]
* moaD (LI64_07055): molybdopterin synthase small subunit [K03636]
* LI64_09035: thiosulfate sulfurtransferase [K21028; EC 2.8.1.11]
* LI64_07315: molybdopterin-synthase adenylyltransferase [K21029; EC 2.7.7.80]
* moaC (LI64_07050): molybdenum cofactor biosynthesis protein MoaC [K03637; EC 4.6.1.17]
* mogA (LI64_03400): molybdenum cofactor biosynthesis protein MogA [K03831; EC 2.7.7.75]
* LI64_07045: molybdopterin biosynthesis protein B [K03638; EC 2.7.7.75]
* LI64_04985: tRNA s(4)U8 sulfurtransferase [K03151; EC 2.8.1.4]
* LI64_01440: thiamine biosynthesis protein ThiS [K03154]
* LI64_01445: molybdopterin biosynthesis protein MoeB [K03148; EC 2.7.7.73]

Name of this pathway: Sulfur relay system - Enterobacter hormaechei subsp. hormaechei
KEGG pathway eclz04122
Class: Genetic Information Processing > Folding, sorting and degradation

Ubiquitin and ubiquitin-like proteins (Ubls) are signalling messengers that control many cellular functions, such as cell proliferation, apoptosis, and DNA repair. It is suggested that Ub-protein modification evolved from prokaryotic sulfurtransfer systems. Molybdenum cofactor (Moco) and thiamin are sulfur-containing cofactors whose biosynthesis includes a key sulfur transfer step that uses unique sulfur carrier proteins, MoaD and ThiS. Ubiquitin, MoaD, and ThiS are all structurally related proteins whose C-termini are activated through adenylation by homologous E1-like enzymes. s2T biosynthesis may share similar chemistry with Moco and thiamin synthesis. In Saccharomyces cerevisiae, Urm1 and Uba4 function as part of a ubl protein conjugation system, though they have sequence homology to bacterial sulfur-transfer enzymes and the ability to function in sulfur transfer.
